CTP biosynthesis via de novo pathway in Flavobacterium hydrocarbonoxydans

Class: Pyrimidine metabolism. Proteins placed by automatic annotation (unreviewed entries).

Sub-pathway: UDP from UMP (UMPK route)
Step 1 of 1: UMP kinase (EC 2.7.4.22). Genes: pyrH (GON26_03670, A0A6I4NLI0)
  UMP + ATP = UDP + ADP [RHEA:24400]

Sub-pathway: CTP from UDP
Step 2 of 2: CTP synthase (glutamine hydrolyzing) (EC 6.3.4.2). Genes: pyrG (GON26_20145, A0A6I4NRD5)
  UTP + L-glutamine + ATP + H2O = CTP + L-glutamate + ADP + phosphate + 2 H(+) [RHEA:26426]
  UTP + NH4(+) + ATP = CTP + ADP + phosphate + 2 H(+) [RHEA:16597]
  L-glutamine + H2O = L-glutamate + NH4(+) [RHEA:15889]
